CTP biosynthesis via de novo pathway in Gigaspora margarita

Class: Pyrimidine metabolism. Proteins placed by automatic annotation (unreviewed entries).

Sub-pathway: CTP from UDP
Step 2 of 2: CTP synthase (glutamine hydrolyzing) (EC 6.3.4.2). Genes: F8M41_007170 (A0A8H4A392)
  UTP + L-glutamine + ATP + H2O = CTP + L-glutamate + ADP + phosphate + 2 H(+) [RHEA:26426]
